# Measles - Neogale vison (American mink)
KEGG pathway nvs05162
Organism: Neogale vison (American mink) (Eukaryotes > Animals > Mammals > Carnivora)
Derived from the reference map by orthology, which does not show that the pathway is active here.
Class: Human Diseases > Infectious disease: viral

Interactions and regulation (reference wiring, genes placed by orthology)
122918729 [CD46]/122918730 [CD46] binds MSN.
RIGI activates MAVS.
MAVS activates TRAF3 and CHUK/IKBKB/IKBKG.
TRAF3 activates the complex of IKBKE + TBK1.
The complex of IKBKE + TBK1 activates IRF3 by phosphorylation.
IRF3 induces expression of 122916735 [IFNA] group (122916735 [IFNA], 122916921 [IFNA], 122916922 [IFNA], 122916923 [IFNA], 122916924 [IFNA], 122916925 [IFNA], 122916926 [IFNA], 122916927 [IFNA], 122916929 [IFNA], 122916930 [IFNA], 122916931 [IFNA], 122916932 [IFNA], 122916933 [IFNA], 122916934 [IFNA], 122916935 [IFNA], 122916936 [IFNA], 122916937 [IFNA], 122917563 [IFNA], 122917564 [IFNA]) and IFNB1.
CHUK/IKBKB/IKBKG activates NFKBIB/NFKBIA.
IFIH1 activates MAVS.
NFKB1/RELA induces expression of 122916735 [IFNA] group and IFNB1.
TLR2/TLR4 activates MYD88.
MYD88 activates IRAK1/IRAK4.
IRAK1/IRAK4 activates TRAF6.
TRAF6 activates the complex of MAP3K7 + TAB2.
The complex of MAP3K7 + TAB2 activates CHUK/IKBKB/IKBKG by phosphorylation.
The complex of MAP3K7 + TAB2 indirectly activates MAPK10/MAPK8/MAPK9.
MAPK10/MAPK8/MAPK9 activates JUN/FOS.
JUN/FOS induces expression of IL1A/IL1B, IL6 and IL12A/IL12B.
TLR7/122909365 [TLR9] activates MYD88.
IRAK1/IRAK4 activates IRF7.
IRF7 induces expression of 122916735 [IFNA] group and IFNB1.
IFNB1 group (IFNB1, 122916735 [IFNA], 122916921 [IFNA], 122916922 [IFNA], 122916923 [IFNA], 122916924 [IFNA], 122916925 [IFNA], 122916926 [IFNA], 122916927 [IFNA], 122916929 [IFNA], 122916930 [IFNA], 122916931 [IFNA], 122916932 [IFNA], 122916933 [IFNA], 122916934 [IFNA], 122916935 [IFNA], 122916936 [IFNA], 122916937 [IFNA], 122917563 [IFNA], 122917564 [IFNA]) activates IFNAR1/IFNAR2.
IFNAR1/IFNAR2 binds JAK1/TYK2.
JAK1/TYK2 activates STAT1/STAT2 by phosphorylation.
STAT1/STAT2 binds IRF9.
IRF9 induces expression of OAS1/OAS2, ADAR, MX1/MX2 and EIF2AK2.
RACK1/122893113 [RACK1] binds IFNAR1/IFNAR2 and STAT1/STAT2.
TNFAIP3 inhibits TRAF6.
NFKB1/RELA induces expression of IL1A/IL1B, IL6 and IL12A/IL12B.
EIF2AK2 phosphorylates EIF2S1.
FASLG activates FAS.
FAS activates FADD.
FADD activates CASP8.
CASP8 activates CASP3 and BID/122889094 [BID].
BID/122889094 [BID] activates BAX and BAK1.
RCHY1 inhibits TP53 by ubiquitination.
TP73 induces expression of BBC3.
TRADD activates FADD.
BAD inhibits BCL2 and BCL2L1.
BCL2 inhibits BAX and BAK1.
122902631 [CYC]/122902991 [CYC]/122904917 [CYC] activates CASP9.
CASP9 activates CASP3.
APAF1 activates CASP9.
CDKN1B inhibits the complex of CCND1 group (CCND1, CCND2, CCND3, CCNE2, CCNE1) + CDK4/CDK6/CDK2.
IL2 activates IL2RA/IL2RB/IL2RG.
IL2RA/IL2RB/IL2RG binds JAK1/JAK3.
JAK1/JAK3 activates STAT3/STAT5A/122906198 [STAT5B] by phosphorylation.
CD28 indirectly activates PIK3R3 group (PIK3R3, PIK3R2, PIK3R1, PIK3CD, PIK3CA, PIK3CB).
PIK3R3 group activates Phosphatidylinositol-3,4,5-trisphosphate.
Phosphatidylinositol-3,4,5-trisphosphate activates AKT1/AKT2/AKT3.
AKT1/AKT2/AKT3 inhibits GSK3B by phosphorylation.
CBLB inhibits PIK3R3 group by ubiquitination.
SLAMF1 inhibits and represses expression of IL12A/IL12B.
FCGR2B inhibits and represses expression of IL12A/IL12B.

Genes
PIK3CD (122899425): phosphatidylinositol 4,5-bisphosphate 3-kinase catalytic subunit delta isoform isoform X1 [K00922; EC 2.7.1.153]
PIK3CA (122908712): phosphatidylinositol 4,5-bisphosphate 3-kinase catalytic subunit alpha isoform [K00922; EC 2.7.1.153]
PIK3CB (122908899): phosphatidylinositol 4,5-bisphosphate 3-kinase catalytic subunit beta isoform [K00922; EC 2.7.1.153]
APAF1 (122892476): apoptotic protease-activating factor 1 [K02084]
CDK4 (122892356): cyclin-dependent kinase 4 isoform X1 [K02089; EC 2.7.11.22]
CDK6 (122904813): cyclin-dependent kinase 6 [K02091; EC 2.7.11.22]
BAD (122913061): bcl2-associated agonist of cell death [K02158]
BAX (122911843): apoptosis regulator BAX [K02159]
BCL2 (122902835): apoptosis regulator Bcl-2 isoform X1 [K02161]
CASP3 (122889990): caspase-3 [K02187; EC 3.4.22.56]
CDK2 (122891785): cyclin-dependent kinase 2 isoform X1 [K02206; EC 2.7.11.22]
FADD (122913265): FAS-associated death domain protein isoform X1 [K02373]
NFKB1 (122889330): nuclear factor NF-kappa-B p105 subunit isoform X1 [K02580]
NFKBIB (122911650): NF-kappa-B inhibitor beta isoform X1 [K02581]
PIK3R3 (122899916): phosphatidylinositol 3-kinase regulatory subunit gamma [K02649]
PIK3R2 (122909588): phosphatidylinositol 3-kinase regulatory subunit beta [K02649]
PIK3R1 (122918946): phosphatidylinositol 3-kinase regulatory subunit alpha isoform X1 [K02649]
GSK3B (122908538): glycogen synthase kinase-3 beta isoform X1 [K03083; EC 2.7.11.26]
CSNK2A2 (122911399): casein kinase II subunit alpha' [K03097; EC 2.7.11.1]
CSNK2A1 (122916185): casein kinase II subunit alpha [K03097; EC 2.7.11.1]
122894389: casein kinase II subunit beta-like [K03115]
CSNK2B (122911611): casein kinase II subunit beta isoform X1 [K03115]
TRADD (122911363): tumor necrosis factor receptor type 1-associated DEATH domain protein [K03171]
TRAF3 (122894215): TNF receptor-associated factor 3 isoform X1 [K03174]
TRAF6 (122912847): TNF receptor-associated factor 6 [K03175; EC 2.3.2.27]
EIF2S1 (122893967): eukaryotic translation initiation factor 2 subunit 1 [K03237]
EIF3H (122904355): translation initiation factor 3 subunit H [K03247]
122905415: heat shock cognate 71 kDa protein-like [K03283]
122911515: heat shock 70 kDa protein 1 [K03283]
122911522: heat shock 70 kDa protein 1-like [K03283]
HSPA8 (122912388): heat shock cognate 71 kDa protein [K03283]
122918729: membrane cofactor protein [K04007]
122918730: membrane cofactor protein [K04007]
FOS (122893478): proto-oncogene c-Fos [K04379]
IL1A (122915761): interleukin-1 alpha [K04383]
FASLG (122918121): tumor necrosis factor ligand superfamily member 6 [K04389]
FAS (122900656): tumor necrosis factor receptor superfamily member 6 [K04390]
CASP8 (122902190): caspase-8 isoform X1 [K04398; EC 3.4.22.61]
CASP9 (122899479): caspase-9 isoform X1 [K04399; EC 3.4.22.62]
TAB2 (122905565): TGF-beta-activated kinase 1 and MAP3K7-binding protein 2 [K04404]
MAP3K7 (122904521): mitogen-activated protein kinase kinase kinase 7 isoform X1 [K04427; EC 2.7.11.25]
MAPK10 (122889452): mitogen-activated protein kinase 10 isoform X1 [K04440; EC 2.7.11.24]
MAPK8 (122900866): mitogen-activated protein kinase 8 isoform X1 [K04440; EC 2.7.11.24]
MAPK9 (122915651): mitogen-activated protein kinase 9 isoform X1 [K04440; EC 2.7.11.24]
JUN (122900023): transcription factor AP-1 [K04448]
TP53 (122906719): cellular tumor antigen p53 [K04451]
AKT1 (122894172): RAC-alpha serine/threonine-protein kinase [K04456; EC 2.7.11.1]
AKT2 (122912036): RAC-beta serine/threonine-protein kinase isoform X1 [K04456; EC 2.7.11.1]
AKT3 (122918524): RAC-gamma serine/threonine-protein kinase isoform X1 [K04456; EC 2.7.11.1]
CHUK (122901015): inhibitor of nuclear factor kappa-B kinase subunit alpha isoform X1 [K04467; EC 2.7.11.10]
CCND1 (122913270): G1/S-specific cyclin-D1 [K04503]
IL1B (122915760): interleukin-1 beta [K04519]
BCL2L1 (122916174): bcl-2-like protein 1 isoform X1 [K04570]
STAT3 (122906196): signal transducer and activator of transcription 3 isoform X1 [K04692]
IRF9 (122894438): interferon regulatory factor 9 [K04693]
122889094: BH3 interacting domain death agonist [K04726]
BID (122891540): BH3-interacting domain death agonist [K04726]
MYD88 (122909079): myeloid differentiation primary response protein MyD88 isoform X1 [K04729]
IRAK1 (122896442): interleukin-1 receptor-associated kinase 1 [K04730; EC 2.7.11.1]
IRAK4 (122891544): interleukin-1 receptor-associated kinase 4 isoform X1 [K04733; EC 2.7.11.1]
NFKBIA (122893621): NF-kappa-B inhibitor alpha [K04734]
RELA (122913121): transcription factor p65 [K04735]
IL2RA (122891223): interleukin-2 receptor subunit alpha [K05068]
IL2RB (122891322): interleukin-2 receptor subunit beta isoform X1 [K05069]
IL2RG (122896347): cytokine receptor common subunit gamma [K05070]
IFNAR1 (122908330): interferon alpha/beta receptor 1 [K05130]
IFNAR2 (122908332): interferon alpha/beta receptor 2 isoform X1 [K05131]
TLR7 (122897207): LOW QUALITY PROTEIN: toll-like receptor 7 [K05404]
IL6 (122904064): interleukin-6 [K05405]
IL12A (122910459): interleukin-12 subunit alpha [K05406]
TBK1 (122891093): serine/threonine-protein kinase TBK1 [K05410; EC 2.7.11.10]
IRF3 (122911811): interferon regulatory factor 3 isoform X1 [K05411]
122916735: interferon alpha [K05414]
122916921: interferon alpha [K05414]
122916922: interferon alpha [K05414]
122916923: interferon alpha [K05414]
122916924: interferon alpha [K05414]
122916925: interferon alpha [K05414]
122916926: interferon alpha [K05414]
122916927: interferon alpha [K05414]
122916929: interferon alpha [K05414]
122916930: interferon alpha [K05414]
122916931: interferon alpha [K05414]
122916932: interferon alpha [K05414]
122916933: interferon alpha [K05414]
122916934: interferon alpha [K05414]
122916935: interferon alpha [K05414]
122916936: interferon alpha [K05414]
122916937: interferon alpha [K05414]
122917563: interferon alpha [K05414]
122917564: interferon alpha [K05414]
IFNB1 (122916938): interferon beta [K05415]
IL12B (122901988): interleukin-12 subunit beta [K05425]
IL2 (122890130): interleukin-2 [K05429]
MSN (122897680): moesin [K05763]
CD3D (122912335): T-cell surface glycoprotein CD3 delta chain [K06450]
CD3E (122912333): T-cell surface glycoprotein CD3 epsilon chain [K06451]
CD3G (122912334): T-cell surface glycoprotein CD3 gamma chain [K06452]
CD28 (122901713): T-cell-specific surface glycoprotein CD28 [K06470]
SLAMF1 (122918074): signaling lymphocytic activation molecule [K06536]
122910789: CD209 antigen-like protein E [K06563]
CDKN1B (122891702): cyclin-dependent kinase inhibitor 1B [K06624]
CCNE2 (122904429): G1/S-specific cyclin-E2 [K06626]
CCNE1 (122911494): G1/S-specific cyclin-E1 isoform X1 [K06626]
IKBKB (122889856): inhibitor of nuclear factor kappa-B kinase subunit beta isoform X1 [K07209; EC 2.7.11.10]
IKBKG (122897563): NF-kappa-B essential modulator isoform X1 [K07210]
IKBKE (122918861): inhibitor of nuclear factor kappa-B kinase subunit epsilon isoform X1 [K07211; EC 2.7.11.10]
RAB9A (122897644): ras-related protein Rab-9A [K07899]
RAB9B (122897378): ras-related protein Rab-9B [K07900]
122902631: cytochrome c [K08738]
122902991: cytochrome c [K08738]
122904917: cytochrome c [K08738]
IRF7 (122913702): interferon regulatory factor 7 [K09447]
BBC3 (122911902): bcl-2-binding component 3 [K10132]
RCHY1 (122919238): RING finger and CHY zinc finger domain-containing protein 1 isoform X1 [K10144; EC 2.3.2.27]
TP73 (122899366): tumor protein p73 isoform X1 [K10148]
CCND2 (122892551): G1/S-specific cyclin-D2 isoform X1 [K10151]
CCND3 (122908116): G1/S-specific cyclin-D3 isoform X1 [K10152]
TLR2 (122889469): toll-like receptor 2 [K10159]
TLR4 (122917312): toll-like receptor 4 [K10160]
122909365: toll-like receptor 9 [K10161]
122894561: T cell receptor alpha chain V region [K10784]
JAK1 (122900048): tyrosine-protein kinase JAK1 [K11217; EC 2.7.10.2]
JAK3 (122909601): tyrosine-protein kinase JAK3 isoform X1 [K11218; EC 2.7.10.2]
TYK2 (122909735): non-receptor tyrosine-protein kinase TYK2 [K11219; EC 2.7.10.2]
STAT1 (122902129): signal transducer and activator of transcription 1-alpha/beta [K11220]
STAT2 (122891158): signal transducer and activator of transcription 2 isoform X1 [K11221]
STAT5A (122906197): signal transducer and activator of transcription 5A [K11223]
122906198: signal transducer and activator of transcription 5B isoform X1 [K11224]
TNFAIP3 (122906225): tumor necrosis factor alpha-induced protein 3 isoform X1 [K11859; EC 3.4.19.12]
FCGR2B (122918381): low affinity immunoglobulin gamma Fc region receptor II-b isoform X1 [K12560]
RIGI (122917537): antiviral innate immune response receptor RIG-I isoform X1 [K12646; EC 5.6.2.6]
IFIH1 (122902538): interferon-induced helicase C domain-containing protein 1 [K12647; EC 5.6.2.6]
MAVS (122916229): mitochondrial antiviral-signaling protein [K12648]
ADAR (122918238): double-stranded RNA-specific adenosine deaminase isoform X1 [K12968; EC 3.5.4.37]
BAK1 (122910577): bcl-2 homologous antagonist/killer [K14021]
OAS1 (122903410): 2'-5'-oligoadenylate synthase 1 [K14216; EC 2.7.7.84]
OAS2 (122903640): LOW QUALITY PROTEIN: 2'-5'-oligoadenylate synthase 2 [K14216; EC 2.7.7.84]
122893113: receptor of activated protein C kinase 1-like [K14753]
RACK1 (122915451): receptor of activated protein C kinase 1 [K14753]
MX1 (122908279): interferon-induced GTP-binding protein Mx1 isoform X1 [K14754]
MX2 (122908280): interferon-induced GTP-binding protein Mx2 isoform X1 [K14754]
EIF2AK2 (122915170): interferon-induced, double-stranded RNA-activated protein kinase isoform X1 [K16195; EC 2.7.11.1]
CBLB (122908475): E3 ubiquitin-protein ligase CBL-B isoform X1 [K22517; EC 2.3.2.27]
